Organism: Paraprevotella xylaniphila YIT 11841. Proteins placed by automatic annotation (unreviewed entries).

Member: glucuronate isomerase (EC 5.3.1.12). Genes: uxaC (HMPREF9442_02491, F3QWA9)
  D-glucuronate = D-fructuronate [RHEA:13049]
  aldehydo-D-galacturonate = keto-D-tagaturonate [RHEA:27702]
Member: mannonate dehydratase (EC 4.2.1.8). Genes: uxuA (HMPREF9442_02490, F3QWA8)
  D-mannonate = 2-dehydro-3-deoxy-D-gluconate + H2O [RHEA:20097]

Pathway: pentose and glucuronate interconversion (carbohydrate metabolism) in Paraprevotella xylaniphila YIT 11841.
